Coenzyme metabolism > coenzyme A biosynthesis > pantothenate kinase
Durio zibethinus, MapMan bin assignment (PLAZA 5.0)

Identifier: 7.4.2
Parent bin: Coenzyme metabolism > coenzyme A biosynthesis

Genes assigned to this bin (3):
- Duzib251G0962
- Duzib205G1519
- Duzib268G0893
